One subsystem of EMBL GEMs Bacillus horneckiae FJAT 2351, a genome-scale metabolic model of Bacillus horneckiae FJAT 2351: 3 reactions and 2 genes.
The model file names no subsystems; reactions are grouped by the subsystem or pathway that their identifiers have in BiGG, VMH, KEGG or MetaCyc, so a group may be only a fragment of its pathway.

1. Betaine-homocysteine S-methyltransferase, EC 2.1.1.5
   Glycine betaine + L-Homocysteine => L-Methionine + N,N-Dimethylglycine  (cytosol)

2. DMGDH
   FAD + H2O + N,N-Dimethylglycine <=> FADH2 + Formaldehyde + Sarcosine  (cytosol)

3. Glycine-cleavage complex, EC 1.4.4.2
   Glycine + H+ + Lipoylprotein => CO2 + S Aminomethyldihydrolipoylprotein  (cytosol)
   Genes: WP_066395891.1 and WP_066395894.1

Genes: WP_066395891.1, WP_066395894.1

Subsystem: Glycine, serine and threonine metabolism